D-alanine biosynthesis in Mesorhizobium zhangyense

Class: Amino-acid biosynthesis. Proteins placed by automatic annotation (unreviewed entries).

Sub-pathway: D-alanine from L-alanine
Step 1 of 1: alanine racemase (EC 5.1.1.1). Genes: alr (G6N74_13790, A0A7C9R834)
  L-alanine = D-alanine [RHEA:20249]
